One subsystem of Hypericibacter-adhaerens (paromita98/RECONSTRUCTION-OF-GENOME-SCALE-METABOLIC-MODEL), a genome-scale metabolic model of Hypericibacter adhaerens: 7 reactions and 6 genes.

1. pyruvate:pyruvate acetaldehydetransferase (decarboxylating), EC 2.2.1.6, 4.1.3.18
   H+ + 2 Pyruvate -> CO2 + ALCTT  (cytosol)
   Genes: NZ_CP042582_1_1011603_1009966 or NZ_CP042582_1_1336927_1335323 or NZ_CP042582_1_1374191_1375942 or NZ_CP042582_1_2147610_2146015 or NZ_CP042582_1_2844001_2845590
   KEGG R00006; MetaNetX MNXR106335

2. 2-Acetolactate pyruvate-lyase (carboxylating), EC 2.2.1.6, 4.1.3.18
   ALCTT + TPP <-> Pyruvate + 2-Hydroxyethyl-ThPP  (cytosol)
   Genes: NZ_CP042582_1_1011603_1009966 or NZ_CP042582_1_1336927_1335323 or NZ_CP042582_1_1374191_1375942 or NZ_CP042582_1_2147610_2146015 or NZ_CP042582_1_2844001_2845590
   KEGG R03050; MetaNetX MNXR107912

3. pyruvate:thiamin diphosphate acetaldehydetransferase (decarboxylating), EC 2.2.1.6, 4.1.3.18
   H+ + Pyruvate + TPP -> CO2 + 2-Hydroxyethyl-ThPP  (cytosol)
   Genes: (NZ_CP042582_1_1011603_1009966 or NZ_CP042582_1_1336927_1335323 or NZ_CP042582_1_1374191_1375942 or NZ_CP042582_1_2147610_2146015 or NZ_CP042582_1_2844001_2845590) and NZ_CP042582_1_2492774_2493724
   KEGG R00014; MetaNetX MNXR102428

4. (S)-2-Aceto-2-hydroxybutanoate pyruvate-lyase (carboxylating), EC 2.2.1.6, 4.1.3.18
   2-Hydroxyethyl-ThPP + 2-Oxobutyrate <-> TPP + 2-Aceto-2-hydroxybutanoate  (cytosol)
   Genes: NZ_CP042582_1_1011603_1009966 or NZ_CP042582_1_1336927_1335323 or NZ_CP042582_1_1374191_1375942 or NZ_CP042582_1_2147610_2146015 or NZ_CP042582_1_2844001_2845590

5. (S)-2-Acetolactate pyruvate-lyase (carboxylating), EC 2.2.1.6, 4.1.3.18
   TPP + (2S)-2-hydroxy-2-methyl-3-oxobutanoate <-> Pyruvate + 2-Hydroxyethyl-ThPP  (cytosol)
   Genes: NZ_CP042582_1_1011603_1009966 or NZ_CP042582_1_1336927_1335323 or NZ_CP042582_1_1374191_1375942 or NZ_CP042582_1_2147610_2146015 or NZ_CP042582_1_2844001_2845590

6. pyruvate:2-oxobutanoate acetaldehydetransferase (decarboxylating), EC 2.2.1.6, 4.1.3.18
   H+ + Pyruvate + 2-Oxobutyrate -> CO2 + 2-Aceto-2-hydroxybutanoate  (cytosol)
   Genes: NZ_CP042582_1_1011603_1009966 or NZ_CP042582_1_1336927_1335323 or NZ_CP042582_1_1374191_1375942 or NZ_CP042582_1_2147610_2146015 or NZ_CP042582_1_2844001_2845590

7. pyruvate:pyruvate acetaldehydetransferase (decarboxylating), EC 2.2.1.6, 4.1.3.18
   H+ + 2 Pyruvate -> CO2 + (2S)-2-hydroxy-2-methyl-3-oxobutanoate  (cytosol)
   Genes: NZ_CP042582_1_1011603_1009966 or NZ_CP042582_1_1336927_1335323 or NZ_CP042582_1_1374191_1375942 or NZ_CP042582_1_2147610_2146015 or NZ_CP042582_1_2844001_2845590

Subsystem: pyruvate fermentation to (R)-acetoin II